EMBL GEMs Anaerorhabdus furcosa ATCC 25662: Murein Biosynthesis
Organism: Anaerorhabdus furcosa ATCC 25662
11 reactions and 6 genes.
The model file names no subsystems; reactions are grouped by the subsystem or pathway that their identifiers have in BiGG, VMH, KEGG or MetaCyc, so a group may be only a fragment of its pathway.

1. Murein D,D-carboxypeptidase (murein5p3p) (periplasm), EC 3.4.16.4
   H2O + Two linked disacharide pentapeptide and tripeptide murein units (uncrosslinked, middle of chain) -> D-Alanine + Two linked disacharide tetrapeptide and tripeptide murein units (uncrosslinked, middle of chain)  (periplasm)
   Genes: WP_078711699.1

2. Murein L,D-carboxypeptidase (murein4p3p) (periplasm), EC 3.4.17.13
   H2O + Two linked disacharide tetrapeptide and tripeptide murein units (uncrosslinked, middle of chain) -> D-Alanine + Two linked disacharide tripeptide murein units (uncrosslinked, middle of chain)  (periplasm)

3. Murein polymerizing transglycosylase
   2 Undecaprenyl-diphospho-N-acetylmuramoyl-(N-acetylglucosamine)-L-ala-D-glu-meso-2,6-diaminopimeloyl-D-ala-D-ala [cytosol] -> 2 H+ [cytosol] + 2 Undecaprenyl diphosphate [cytosol] + Two linked disacharide pentapeptide murein units (uncrosslinked, middle of chain) [periplasm]
   Genes: WP_078710803.1 or WP_078711986.1 or WP_078712038.1 or WP_078712220.1 or WP_078712742.1

4. Murein crosslinking transpeptidase 1A:(A2pm->D-ala) (periplasm)
   Two linked disacharide pentapeptide murein units (uncrosslinked, middle of chain) -> D-Alanine + Two disacharide linked murein units, pentapeptide crosslinked tetrapeptide (A2pm->D-ala) (middle of chain)  (periplasm)
   Genes: WP_078710803.1 or WP_078711986.1 or WP_078712038.1

5. Murein D,D-carboxypeptidase (murein5px4p) (periplasm), EC 3.4.16.4
   H2O + Two disacharide linked murein units, pentapeptide crosslinked tetrapeptide (A2pm->D-ala) (middle of chain) -> D-Alanine + Two disacharide linked murein units, tetrapeptide corsslinked tetrapeptide (A2pm->D-ala) (middle of chain)  (periplasm)
   Genes: WP_078711699.1

6. Murein crosslinking transpeptidase 1B:(A2pm->A2pm) (periplasm)
   Two linked disacharide pentapeptide murein units (uncrosslinked, middle of chain) -> D-Alanyl-D-alanine + Two disacharide linked murein units, pentapeptide corsslinked tripeptide (A2pm->A2pm) (middle of chain)  (periplasm)
   Genes: WP_078710803.1 or WP_078711986.1 or WP_078712038.1

7. Murein D,D-carboxypeptidase (murein5p5p) (periplasm), EC 3.4.16.4
   H2O + Two linked disacharide pentapeptide murein units (uncrosslinked, middle of chain) -> D-Alanine + Two linked disacharide pentapeptide and tetrapeptide murein units (uncrosslinked, middle of chain)  (periplasm)
   Genes: WP_078711699.1

8. Murein D,D-carboxypeptidase (murein5p4p) (periplasm), EC 3.4.16.4
   H2O + Two linked disacharide pentapeptide and tetrapeptide murein units (uncrosslinked, middle of chain) -> D-Alanine + Two linked disacharide tetrapeptide murein units (uncrosslinked, middle of chain)  (periplasm)
   Genes: WP_078711699.1

9. Murein polymerizing transglycosylase 2 (three linked units)
   Undecaprenyl-diphospho-N-acetylmuramoyl-(N-acetylglucosamine)-L-ala-D-glu-meso-2,6-diaminopimeloyl-D-ala-D-ala [cytosol] + Two linked disacharide pentapeptide murein units (uncrosslinked, middle of chain) [periplasm] -> H+ [cytosol] + Undecaprenyl diphosphate [cytosol] + Three linked disacharide pentapeptide murein units (uncrosslinked, middle of chain) [periplasm]
   Genes: WP_078710803.1 or WP_078711986.1 or WP_078712038.1

10. Murein crosslinking transpeptidase 1A:(A2pm->D-ala) (periplasm)
   Three linked disacharide pentapeptide murein units (uncrosslinked, middle of chain) -> 2 D-Alanine + Three disacharide linked murein units (pentapeptide crosslinked tetrapeptide (A2pm->D-ala) tetrapeptide corsslinked tetrapeptide (A2pm->D-ala)) (middle of chain)  (periplasm)
   Genes: WP_078710803.1 or WP_078711986.1 or WP_078712038.1

11. Murein D,D-carboxypeptidase (murein5px4px4p) (periplasm), EC 3.4.16.4
   H2O + Three disacharide linked murein units (pentapeptide crosslinked tetrapeptide (A2pm->D-ala) tetrapeptide corsslinked tetrapeptide (A2pm->D-ala)) (middle of chain) -> D-Alanine + Three disacharide linked murein units (tetrapeptide crosslinked tetrapeptide (A2pm->D-ala) & tetrapeptide corsslinked tetrapeptide (A2pm->D-ala)) (middle of chain)  (periplasm)
   Genes: WP_078711699.1